Organism: Sulfuriferula nivalis. Proteins placed by automatic annotation (unreviewed entries).

Member: 3-deoxy-8-phosphooctulonate synthase (EC 2.5.1.55). Genes: kdsA (SFSGTM_22700, A0A809SAF0)
  D-arabinose 5-phosphate + phosphoenolpyruvate + H2O = 3-deoxy-alpha-D-manno-2-octulosonate-8-phosphate + phosphate [RHEA:14053]

Pathway: lipopolysaccharide biosynthesis (bacterial outer membrane biogenesis) in Sulfuriferula nivalis.
